Organism: Paraburkholderia phytofirmans OLGA172. Proteins placed by automatic annotation (unreviewed entries).

Member: UDP-glucose 4-epimerase (EC 5.1.3.2). Genes: AYM40_03480 (A0A161I1P7)
  UDP-alpha-D-glucose = UDP-alpha-D-galactose [RHEA:22168]

Pathway: galactose metabolism (carbohydrate metabolism) in Paraburkholderia phytofirmans OLGA172.
